A KEGG organism pathway
Organism: Vibrio breoganii (Prokaryotes > Bacteria > other Gammaproteobacteria > Vibrio)
Projected from a reference pathway through KEGG orthologs, so not all of it need apply to this organism.

Genes:
  A6E01_08315: 30S ribosomal protein S1 [K02945]
  A6E01_09725: 30S ribosomal protein S2 [K02967]
  A6E01_01290: 30S ribosomal protein S3 [K02982]
  A6E01_01380: 30S ribosomal protein S4 [K02986]
  A6E01_01345: 30S ribosomal protein S5 [K02988]
  A6E01_11825: 30S ribosomal protein S6 [K02990]
  A6E01_01240: 30S ribosomal protein S7 [K02992]
  A6E01_01330: 30S ribosomal protein S8 [K02994]
  A6E01_01990: 30S ribosomal protein S9 [K02996]
  A6E01_01255: 30S ribosomal protein S10 [K02946]
  A6E01_01375: 30S ribosomal protein S11 [K02948]
  A6E01_01235: 30S ribosomal protein S12 [K02950]
  A6E01_01370: 30S ribosomal protein S13 [K02952]
  rpsN (A6E01_01325): 30S ribosomal protein S14 [K02954]
  A6E01_02715: 30S ribosomal protein S15 [K02956]
  A6E01_10680: 30S ribosomal protein S16 [K02959]
  A6E01_01305: 30S ribosomal protein S17 [K02961]
  A6E01_11815: 30S ribosomal protein S18 [K02963]
  A6E01_01280: 30S ribosomal protein S19 [K02965]
  A6E01_02650: 30S ribosomal protein S20 [K02968]
  A6E01_01850: 30S ribosomal protein S21 [K02970]
  A6E01_12425: 50S ribosomal protein L1 [K02863]
  A6E01_01275: 50S ribosomal protein L2 [K02886]
  A6E01_01260: 50S ribosomal protein L3 [K02906]
  A6E01_01265: 50S ribosomal protein L4 [K02926]
  A6E01_01320: 50S ribosomal protein L5 [K02931]
  A6E01_01335: 50S ribosomal protein L6 [K02933]
  A6E01_12415: 50S ribosomal protein L7/L12 [K02935]
  A6E01_11810: 50S ribosomal protein L9 [K02939]
  A6E01_12420: 50S ribosomal protein L10 [K02864]
  A6E01_12430: 50S ribosomal protein L11 [K02867]
  A6E01_01985: 50S ribosomal protein L13 [K02871]
  A6E01_01310: 50S ribosomal protein L14 [K02874]
  A6E01_01355: 50S ribosomal protein L15 [K02876]
  A6E01_01295: 50S ribosomal protein L16 [K02878]
  A6E01_01390: 50S ribosomal protein L17 [K02879]
  A6E01_01340: 50S ribosomal protein L18 [K02881]
  A6E01_10665: 50S ribosomal protein L19 [K02884]
  A6E01_06030: 50S ribosomal protein L20 [K02887]
  A6E01_01545: 50S ribosomal protein L21 [K02888]
  A6E01_01285: 50S ribosomal protein L22 [K02890]
  A6E01_01270: 50S ribosomal protein L23 [K02892]
  A6E01_01315: 50S ribosomal protein L24 [K02895]
  A6E01_07180: 50S ribosomal protein L25 [K02897]
  A6E01_01550: 50S ribosomal protein L27 [K02899]
  A6E01_00820: 50S ribosomal protein L28 [K02902]
  A6E01_01300: 50S ribosomal protein L29 [K02904]
  A6E01_01350: 50S ribosomal protein L30 [K02907]
  A6E01_00980: 50S ribosomal protein L31 [K02909]
  A6E01_08860: 50S ribosomal protein L32 [K02911]
  A6E01_00825: 50S ribosomal protein L33 [K02913]
  A6E01_00025: 50S ribosomal protein L34 [K02914]
  A6E01_06025: 50S ribosomal protein L35 [K02916]
  A6E01_01365: 50S ribosomal protein L36 [K02919]
  A6E01_00280: 16S ribosomal RNA [K01977]
  A6E01_02470: 16S ribosomal RNA [K01977]
  A6E01_11710: 16S ribosomal RNA [K01977]
  A6E01_11735: 16S ribosomal RNA [K01977]
  A6E01_11750: 16S ribosomal RNA [K01977]
  A6E01_12535: 16S ribosomal RNA [K01977]
  A6E01_12555: 16S ribosomal RNA [K01977]
  A6E01_12775: 16S ribosomal RNA [K01977]
  A6E01_12955: 16S ribosomal RNA [K01977]
  A6E01_00295: 23S ribosomal RNA [K01980]
  A6E01_02495: 23S ribosomal RNA [K01980]
  A6E01_11690: 23S ribosomal RNA [K01980]
  A6E01_11720: 23S ribosomal RNA [K01980]
  A6E01_11745: 23S ribosomal RNA [K01980]
  A6E01_12520: 23S ribosomal RNA [K01980]
  A6E01_12545: 23S ribosomal RNA [K01980]
  A6E01_12765: 23S ribosomal RNA [K01980]
  A6E01_12935: 23S ribosomal RNA [K01980]
  rrf (A6E01_00300): 5S ribosomal RNA [K01985]
  rrf (A6E01_02500): 5S ribosomal RNA [K01985]
  rrf (A6E01_11685): 5S ribosomal RNA [K01985]
  rrf (A6E01_11715): 5S ribosomal RNA [K01985]
  rrf (A6E01_11740): 5S ribosomal RNA [K01985]
  rrf (A6E01_12515): 5S ribosomal RNA [K01985]
  rrf (A6E01_12540): 5S ribosomal RNA [K01985]
  rrf (A6E01_12750): 5S ribosomal RNA [K01985]
  rrf (A6E01_12760): 5S ribosomal RNA [K01985]
  rrf (A6E01_12930): 5S ribosomal RNA [K01985]

Name of this pathway: Ribosome - Vibrio breoganii
KEGG pathway vbr03010
Class: Genetic Information Processing > Translation
